Pathway: Galactose metabolism - Encephalitozoon hellem
KEGG pathway ehe00052
Organism: Encephalitozoon hellem (Eukaryotes > Fungi > Fungi incertae sedis > Microsporidia)
The steps and any description are KEGG's general ones. This genome's genes are matched to them by orthology.
Class: Metabolism > Carbohydrate metabolism

Reactions:
  D-Galactose <=> Galactitol. D-Galactose + NADH + H+ <=> Galactitol + NAD+ (R01093, EC 1.1.1.21). Catalysed by aldehyde reductase: EHEL_010850.
  D-Tagatose 6-phosphate <=> D-Tagatose 1,6-bisphosphate. D-Tagatose 6-phosphate + ATP <=> D-Tagatose 1,6-bisphosphate + ADP (R03236, EC 2.7.1.11). Catalysed by 6-phosphofructokinase 1: EHEL_030590.
  D-Tagatose 6-phosphate <=> D-Tagatose 1,6-bisphosphate. CTP + D-Tagatose 6-phosphate <=> CDP + D-Tagatose 1,6-bisphosphate (R03237, EC 2.7.1.11). Catalysed by 6-phosphofructokinase 1: EHEL_030590.
  D-Tagatose 6-phosphate <=> D-Tagatose 1,6-bisphosphate. UTP + D-Tagatose 6-phosphate <=> UDP + D-Tagatose 1,6-bisphosphate (R03238, EC 2.7.1.11). Catalysed by 6-phosphofructokinase 1: EHEL_030590.
  D-Tagatose 6-phosphate <=> D-Tagatose 1,6-bisphosphate. ITP + D-Tagatose 6-phosphate <=> IDP + D-Tagatose 1,6-bisphosphate (R03239, EC 2.7.1.11). Catalysed by 6-phosphofructokinase 1: EHEL_030590.
  D-Galactose <=> Galactitol. D-Galactose + NADPH + H+ <=> Galactitol + NADP+ (R01095, EC 1.1.1.21). Catalysed by aldehyde reductase: EHEL_010850.
  alpha-D-Glucose <=> alpha-D-Glucose 6-phosphate. ATP + alpha-D-Glucose <=> ADP + alpha-D-Glucose 6-phosphate (R01786, EC 2.7.1.1). Catalysed by hexokinase: EHEL_111430.
  D-Glucose 1-phosphate <=> UDP-glucose. UTP + D-Glucose 1-phosphate <=> Diphosphate + UDP-glucose (R00289, EC 2.7.7.9). Catalysed by UTP--glucose-1-phosphate uridylyltransferase: EHEL_030160.
  D-Glucose 1-phosphate <=> alpha-D-Glucose 6-phosphate (R00959, EC 5.4.2.2). Catalysed by phosphoglucomutase / phosphopentomutase: EHEL_030240.
